D-glucarate degradation in Cryobacterium luteum

Class: Carbohydrate acid metabolism. Proteins placed by automatic annotation (unreviewed entries).

Sub-pathway: 2,5-dioxopentanoate from D-glucarate
Step 2 of 2: 5-dehydro-4-deoxyglucarate dehydratase (EC 4.2.1.41). Genes: E3O10_09805 (A0A1H8BYF5)
  5-dehydro-4-deoxy-D-glucarate + H(+) = 2,5-dioxopentanoate + CO2 + H2O [RHEA:24608]
